Pyruvate fermentation to lactate in Bagarius yarrelli

Class: Fermentation. Proteins placed by automatic annotation (unreviewed entries).

Sub-pathway: (S)-lactate from pyruvate
Step 1 of 1: L-lactate dehydrogenase (EC 1.1.1.27). Genes: Baya_4959 (A0A556TRI7), Baya_8004 (A0A556U413), Baya_12672 (A0A556V3C8)
  (S)-lactate + NAD(+) = pyruvate + NADH + H(+) [RHEA:23444]
